Fatty acid beta-oxidation in Pseudomonas leptonychotis

Class: Lipid metabolism. Proteins placed by automatic annotation (unreviewed entries).

Member: enoyl-CoA hydratase (EC 4.2.1.17); 3-hydroxyacyl-CoA dehydrogenase (EC 1.1.1.35); 3-hydroxybutyryl-CoA epimerase (EC 5.1.2.3); Delta(3)-Delta(2)-enoyl-CoA isomerase (EC 5.3.3.8). Genes: fadB (D8779_14100, A0A4T1ZWM2)
  a (3S)-3-hydroxyacyl-CoA = a (2E)-enoyl-CoA + H2O [RHEA:16105]
  a (3S)-3-hydroxyacyl-CoA + NAD(+) = a 3-oxoacyl-CoA + NADH + H(+) [RHEA:22432]
  a 4-saturated-(3S)-3-hydroxyacyl-CoA = a (3E)-enoyl-CoA + H2O [RHEA:20724]
  (3S)-3-hydroxybutanoyl-CoA = (3R)-3-hydroxybutanoyl-CoA [RHEA:21760]
  a (3E)-enoyl-CoA = a 4-saturated (2E)-enoyl-CoA [RHEA:45228]
  a (3Z)-enoyl-CoA = a 4-saturated (2E)-enoyl-CoA [RHEA:45900]
Member: long-chain-acyl-CoA dehydrogenase (EC 1.3.8.8); medium-chain acyl-CoA dehydrogenase (EC 1.3.8.7). Genes: D8779_13740 (A0A4T1ZVZ5)
  a long-chain 2,3-saturated fatty acyl-CoA + oxidized [electron-transfer flavoprotein] + H(+) = a long-chain (2E)-enoyl-CoA + reduced [electron-transfer flavoprotein] [RHEA:17721]
  a medium-chain 2,3-saturated fatty acyl-CoA + oxidized [electron-transfer flavoprotein] + H(+) = a medium-chain (2E)-enoyl-CoA + reduced [electron-transfer flavoprotein] [RHEA:14477]
Member: acetyl-CoA C-acyltransferase (EC 2.3.1.16). Genes: fadA (D8779_14095, A0A4T2A0H0)
  an acyl-CoA + acetyl-CoA = a 3-oxoacyl-CoA + CoA [RHEA:21564]
Member: 3-hydroxyacyl-CoA dehydrogenase (EC 1.1.1.35). Genes: D8779_18340 (A0A4T1ZV29)
  a (3S)-3-hydroxyacyl-CoA + NAD(+) = a 3-oxoacyl-CoA + NADH + H(+) [RHEA:22432]
Other members. Genes: D8779_11195 (A0A4T2A0R1)
